Organism: Capsicum annuum
Source: MapMan bin assignment (PLAZA 5.0)

Genes assigned to this bin (1):
- CAN.G681.26

MapMan bin: Carbohydrate metabolism > starch metabolism > degradation > phosphorylation > phosphoglucan, water dikinase (PWD)
Identifier: 3.2.3.1.2
Parent bin: Carbohydrate metabolism > starch metabolism > degradation > phosphorylation
